Fatty acid biosynthesis in Vandammella animalimorsus

Class: Lipid metabolism. Proteins placed by automatic annotation (unreviewed entries).

Member: enoyl-[acyl-carrier-protein] reductase (NADH) (EC 1.3.1.9). Genes: CK625_12875 (A0A2A2A9S2)
  a 2,3-saturated acyl-[ACP] + NAD(+) = a (2E)-enoyl-[ACP] + NADH + H(+) [RHEA:10240]
Member: beta-ketoacyl-[acyl-carrier-protein] synthase III (EC 2.3.1.180). Genes: fabH (CK625_10885, A0A2A2AD44)
  malonyl-[ACP] + acetyl-CoA + H(+) = 3-oxobutanoyl-[ACP] + CO2 + CoA [RHEA:12080]
Member: 3-hydroxyacyl-[acyl-carrier-protein] dehydratase (EC 4.2.1.59). Genes: CK625_11705 (A0A2A2AD31)
  a (3R)-hydroxyacyl-[ACP] = a (2E)-enoyl-[ACP] + H2O [RHEA:13097]
Member: 3-oxoacyl-[acyl-carrier-protein] reductase (EC 1.1.1.100). Genes: fabG (CK625_10875, A0A2A2AME9)
  a (3R)-hydroxyacyl-[ACP] + NADP(+) = a 3-oxoacyl-[ACP] + NADPH + H(+) [RHEA:17397]
Member: beta-ketoacyl-[acyl-carrier-protein] synthase I (EC 2.3.1.41); beta-ketoacyl-[acyl-carrier-protein] synthase II (EC 2.3.1.179). Genes: fabF (CK625_12125, A0A2A2ACW9), fabF (CK625_10865, A0A2A2AFD0)
  a fatty acyl-[ACP] + malonyl-[ACP] + H(+) = a 3-oxoacyl-[ACP] + holo-[ACP] + CO2 [RHEA:22836]
  (9Z)-hexadecenoyl-[ACP] + malonyl-[ACP] + H(+) = 3-oxo-(11Z)-octadecenoyl-[ACP] + holo-[ACP] + CO2 [RHEA:55040]
Other members. Genes: acpP (CK625_10870, A0A2A2A4T2), accB (CK625_09660, A0A2A2ADX5)
